Pathway: Phosphatidylinositol signaling system - Nematolebias whitei (Rio pearlfish)
KEGG pathway nwh04070
Organism: Nematolebias whitei (Rio pearlfish) (Eukaryotes > Animals > Fishes > other Teleostei)
Genes are placed on KEGG's reference pathway by orthology. The organism may not use every step.
Class: Environmental Information Processing > Signal transduction

[Reactions]
  1D-myo-Inositol 3-phosphate => myo-Inositol. 1D-myo-Inositol 3-phosphate + H2O <=> myo-Inositol + Orthophosphate (R01187, EC 3.1.3.25). Catalysed by myo-inositol-1(or 4)-monophosphatase: 119414839, impa2 (119426678).
  myo-Inositol + CDP-diacylglycerol => 1-Phosphatidyl-D-myo-inositol. CDP-diacylglycerol + myo-Inositol <=> CMP + 1-Phosphatidyl-D-myo-inositol (R01802, EC 2.7.8.11). Catalysed by CDP-diacylglycerol--inositol 3-phosphatidyltransferase: cdipt (119421258).
  1-Phosphatidyl-D-myo-inositol => 1,2-Diacyl-sn-glycerol + Inositol 1-phosphate. 1-Phosphatidyl-D-myo-inositol + H2O <=> Inositol 1-phosphate + 1,2-Diacyl-sn-glycerol (R03332, EC 3.1.4.11). Catalysed by phosphatidylinositol phospholipase C, gamma-1: plcg1 (119417581), 119430403; phosphatidylinositol phospholipase C, delta: 119414959, plcd4b (119419004), plcd3a (119421872), 119423672, plcd1a (119426483), plcd4a (119428714); phosphatidylinositol phospholipase C, beta: plcb3 (119409287), 119413479, 119418479, plcb2 (119427438); phosphatidylinositol phospholipase C, gamma-2: plcg2 (119415540); phosphatidylinositol phospholipase C, epsilon: plce1 (119423995); phosphatidylinositol phospholipase C, zeta: 119415813.
  Inositol 1-phosphate => myo-Inositol. Inositol 1-phosphate + H2O <=> myo-Inositol + Orthophosphate (R01185, EC 3.1.3.25). Catalysed by myo-inositol-1(or 4)-monophosphatase: 119414839, impa2.
  1,2-Diacyl-sn-glycerol => Phosphatidate. ATP + 1,2-Diacyl-sn-glycerol <=> ADP + Phosphatidate (R02240, EC 2.7.1.107). Catalysed by diacylglycerol kinase (ATP): 119408825, dgkb (119409613), 119411453, dgkab (119411973), dgkzb (119416112), dgkaa (119417465), dgkh (119419700), si:dkey-172j4.3 (119420955), dgke (119422703), dgki (119428290).
  Phosphatidate => CDP-diacylglycerol. CTP + Phosphatidate <=> Diphosphate + CDP-diacylglycerol (R01799, EC 2.7.7.41). Catalysed by phosphatidate cytidylyltransferase: cds1 (119413134), cds2 (119414084).
  1-Phosphatidyl-D-myo-inositol => 1-Phosphatidyl-1D-myo-inositol 4-phosphate. ATP + 1-Phosphatidyl-D-myo-inositol <=> ADP + 1-Phosphatidyl-1D-myo-inositol 4-phosphate (R03361, EC 2.7.1.67). Catalysed by phosphatidylinositol 4-kinase A: pi4kab (119413027), pi4kaa (119424675); phosphatidylinositol 4-kinase type 2: pi4k2b (119422674), pi4k2a (119423094); phosphatidylinositol 4-kinase B: pi4kb (119409212), 119425735.
  1-Phosphatidyl-1D-myo-inositol 4-phosphate => 1-Phosphatidyl-D-myo-inositol 4,5-bisphosphate. ATP + 1-Phosphatidyl-1D-myo-inositol 4-phosphate <=> ADP + 1-Phosphatidyl-D-myo-inositol 4,5-bisphosphate (R03469, EC 2.7.1.68). Catalysed by 1-phosphatidylinositol-4-phosphate 5-kinase: pip5k1ca (119407984), 119409404, pip5k1bb (119413979), 119414634, pip5k1ba (119424993), 119425600.
  1-Phosphatidyl-D-myo-inositol 4,5-bisphosphate => D-myo-Inositol 1,4,5-trisphosphate + 1,2-Diacyl-sn-glycerol. 1-Phosphatidyl-D-myo-inositol 4,5-bisphosphate + H2O <=> D-myo-Inositol 1,4,5-trisphosphate + 1,2-Diacyl-sn-glycerol (R03435, EC 3.1.4.11). Catalysed by phosphatidylinositol phospholipase C, gamma-1: plcg1, 119430403; phosphatidylinositol phospholipase C, delta: 119414959, plcd4b, plcd3a, 119423672, plcd1a, plcd4a; phosphatidylinositol phospholipase C, beta: plcb3, 119413479, 119418479, plcb2; phosphatidylinositol phospholipase C, gamma-2: plcg2; phosphatidylinositol phospholipase C, epsilon: plce1; phosphatidylinositol phospholipase C, zeta: 119415813.
  D-myo-Inositol 1,4,5-trisphosphate => 1D-myo-Inositol 1,4-bisphosphate. D-myo-Inositol 1,4,5-trisphosphate + H2O <=> 1D-myo-Inositol 1,4-bisphosphate + Orthophosphate (R03394, EC 3.1.3.56). Catalysed by inositol polyphosphate 5-phosphatase INPP5A: inpp5l (119414009).
  1D-myo-Inositol 1,4-bisphosphate => myo-Inositol 4-phosphate. 1D-myo-Inositol 1,3,4-trisphosphate + H2O <=> D-myo-Inositol 3,4-bisphosphate + Orthophosphate (R03427, EC 3.1.3.57). Catalysed by inositol polyphosphate 1-phosphatase: inpp1 (119411958).
  myo-Inositol 4-phosphate => myo-Inositol. myo-Inositol 4-phosphate + H2O <=> myo-Inositol + Orthophosphate (R01186, EC 3.1.3.25). Catalysed by myo-inositol-1(or 4)-monophosphatase: 119414839, impa2.
  D-myo-Inositol 1,4,5-trisphosphate => 1D-myo-Inositol 1,3,4,5-tetrakisphosphate. ATP + D-myo-Inositol 1,4,5-trisphosphate <=> ADP + 1D-myo-Inositol 1,3,4,5-tetrakisphosphate (R03433, EC 2.7.1.127). Catalysed by 1D-myo-inositol-triphosphate 3-kinase: itpkcb (119410883), itpkb (119418121), itpka (119426938).
  1D-myo-Inositol 1,3,4,5-tetrakisphosphate => 1D-myo-Inositol 1,3,4-trisphosphate. 1D-myo-Inositol 1,3,4,5-tetrakisphosphate + H2O <=> 1D-myo-Inositol 1,3,4-trisphosphate + Orthophosphate (R03430, EC 3.1.3.56). Catalysed by inositol polyphosphate 5-phosphatase INPP5A: inpp5l.
  1D-myo-Inositol 1,3,4-trisphosphate => D-myo-Inositol 3,4-bisphosphate. 1D-myo-Inositol 1,4-bisphosphate + H2O <=> myo-Inositol 4-phosphate + Orthophosphate (R03393, EC 3.1.3.57). Catalysed by inositol polyphosphate 1-phosphatase: inpp1.
  1D-myo-Inositol 1,3,4-trisphosphate => 1D-myo-Inositol 1,3,4,6-tetrakisphosphate. ATP + 1D-myo-Inositol 1,3,4-trisphosphate <=> ADP + 1D-myo-Inositol 1,3,4,6-tetrakisphosphate (R03429, EC 2.7.1.159). Catalysed by inositol-1,3,4-trisphosphate 5/6-kinase / inositol-tetrakisphosphate 1-kinase: itpk1b (119427549).
  1D-myo-Inositol 1,3,4,6-tetrakisphosphate => 1D-myo-Inositol 1,3,4,5,6-pentakisphosphate. ATP + 1D-myo-Inositol 1,3,4,6-tetrakisphosphate <=> ADP + 1D-myo-Inositol 1,3,4,5,6-pentakisphosphate (R03478, EC 2.7.1.140). Catalysed by inositol-polyphosphate multikinase: ipmkb (119424233).
  1D-myo-Inositol 1,3,4,5,6-pentakisphosphate => Phytic acid. Phytic acid + ADP <=> 1D-myo-Inositol 1,3,4,5,6-pentakisphosphate + ATP (R05202, EC 2.7.1.158). Catalysed by inositol-pentakisphosphate 2-kinase: ippk (119412691).
  Phytic acid => 1-Diphosinositol pentakisphosphate. ATP + Phytic acid <=> ADP + 1-Diphosinositol pentakisphosphate (R05799, EC 2.7.4.24). Catalysed by inositol-hexakisphosphate/diphosphoinositol-pentakisphosphate 1-kinase: ppip5k1b (119416086), ppip5k1a (119427126).
  1-Diphosinositol pentakisphosphate => 1D-myo-Inositol 1,5-bis(diphosphate) 2,3,4,6-tetrakisphosphate. ATP + 1-Diphosinositol pentakisphosphate <=> ADP + 1D-myo-Inositol 1,5-bis(diphosphate) 2,3,4,6-tetrakisphosphate (R10548, EC 2.7.4.21). Catalysed by inositol-hexakisphosphate 5-kinase: 119411716, ip6k1 (119412017), ip6k2b (119412534).
  Phytic acid => 5-PP-InsP5. ATP + Phytic acid <=> ADP + 5-PP-InsP5 (R09087, EC 2.7.4.21). Catalysed by inositol-hexakisphosphate 5-kinase: 119411716, ip6k1, ip6k2b.
  5-PP-InsP5 => 1D-myo-Inositol 1,5-bis(diphosphate) 2,3,4,6-tetrakisphosphate. ATP + 5-PP-InsP5 <=> ADP + 1D-myo-Inositol 1,5-bis(diphosphate) 2,3,4,6-tetrakisphosphate (R08964, EC 2.7.4.24). Catalysed by inositol-hexakisphosphate/diphosphoinositol-pentakisphosphate 1-kinase: ppip5k1b, ppip5k1a.
  1D-myo-Inositol 1,3,4-trisphosphate => D-myo-Inositol 1,3-bisphosphate. 1D-myo-Inositol 1,3,4-trisphosphate + H2O <=> D-myo-Inositol 1,3-bisphosphate + Orthophosphate (R10950, EC 3.1.3.66). Catalysed by inositol polyphosphate-4-phosphatase: inpp4aa (119419236), 119428787.
  D-myo-Inositol 1,3-bisphosphate => Inositol 1-phosphate. D-myo-Inositol 1,3-bisphosphate + H2O <=> Inositol 1-phosphate + Orthophosphate (R03330, EC 3.1.3.64). Catalysed by myotubularin: mtm1 (119407855).
  1D-myo-Inositol 1,3,4,5-tetrakisphosphate => 1D-myo-Inositol 1,3,4,5,6-pentakisphosphate. ATP + 1D-myo-Inositol 1,3,4,5-tetrakisphosphate <=> ADP + 1D-myo-Inositol 1,3,4,5,6-pentakisphosphate (R10953, EC 2.7.1.151). Catalysed by inositol-polyphosphate multikinase: ipmkb.
  D-myo-Inositol 1,4,5-trisphosphate => 1D-myo-Inositol 1,4,5,6-tetrakisphosphate. ATP + D-myo-Inositol 1,4,5-trisphosphate <=> ADP + 1D-myo-Inositol 1,4,5,6-tetrakisphosphate (R05800, EC 2.7.1.151). Catalysed by inositol-polyphosphate multikinase: ipmkb.
  1D-myo-Inositol 1,4,5,6-tetrakisphosphate => 1D-myo-Inositol 1,3,4,5,6-pentakisphosphate. ATP + 1D-myo-Inositol 1,4,5,6-tetrakisphosphate <=> ADP + 1D-myo-Inositol 1,3,4,5,6-pentakisphosphate (R05801, EC 2.7.1.151). Catalysed by inositol-polyphosphate multikinase: ipmkb.
  1-Phosphatidyl-D-myo-inositol 4,5-bisphosphate => 1-Phosphatidyl-1D-myo-inositol 4-phosphate. 1-Phosphatidyl-D-myo-inositol 4,5-bisphosphate + H2O <=> 1-Phosphatidyl-1D-myo-inositol 4-phosphate + Orthophosphate (R04404, EC 3.1.3.36). Catalysed by inositol polyphosphate 5-phosphatase INPP5B/F: ocrl (119408871), inpp5b (119409933); inositol polyphosphate 5-phosphatase INPP5E: inpp5e (119413826); synaptojanin: synj1 (119420568).
  1-Phosphatidyl-1D-myo-inositol 4-phosphate => 1-Phosphatidyl-1D-myo-inositol 3,4-bisphosphate. ATP + 1-Phosphatidyl-1D-myo-inositol 4-phosphate <=> ADP + 1-Phosphatidyl-1D-myo-inositol 3,4-bisphosphate (R05795, EC 2.7.1.154). Catalysed by phosphatidylinositol-4-phosphate 3-kinase: pik3c2b (119412685), pik3c2g (119415812), pik3c2a (119415924); phosphoinositide-3-kinase regulatory subunit alpha/beta/delta: 119407692, 119413776, pik3r2 (119414965), 119415016, pik3r1 (119424477), 119430464.
  1-Phosphatidyl-1D-myo-inositol 3,4-bisphosphate => 1-Phosphatidyl-1D-myo-inositol 3-phosphate. D-myo-Inositol 3,4-bisphosphate + H2O <=> 1D-myo-Inositol 3-phosphate + Orthophosphate (R04372, EC 3.1.3.66). Catalysed by inositol polyphosphate-4-phosphatase: inpp4aa, 119428787.
  1-Phosphatidyl-1D-myo-inositol 3-phosphate => 1-Phosphatidyl-D-myo-inositol. 1-Phosphatidyl-1D-myo-inositol 3-phosphate + H2O <=> 1-Phosphatidyl-D-myo-inositol + Orthophosphate (R03363, EC 3.1.3.64, 3.1.3.67). Catalysed by myotubularin: mtm1; phosphatidylinositol-3,4,5-trisphosphate 3-phosphatase and dual-specificity protein phosphatase PTEN: ptena (119412981).
  1-Phosphatidyl-D-myo-inositol => 1-Phosphatidyl-1D-myo-inositol 3-phosphate. ATP + 1-Phosphatidyl-D-myo-inositol <=> ADP + 1-Phosphatidyl-1D-myo-inositol 3-phosphate (R03362, EC 2.7.1.137, 2.7.1.154). Catalysed by phosphatidylinositol 3-kinase: pik3c3 (119415995); phosphatidylinositol-4-phosphate 3-kinase: pik3c2b, pik3c2g, pik3c2a; phosphoinositide-3-kinase regulatory subunit alpha/beta/delta: 119407692, 119413776, pik3r2, 119415016, pik3r1, 119430464.
  1-Phosphatidyl-1D-myo-inositol 3-phosphate => 1-Phosphatidyl-1D-myo-inositol 3,5-bisphosphate. ATP + 1-Phosphatidyl-1D-myo-inositol 3-phosphate <=> ADP + 1-Phosphatidyl-1D-myo-inositol 3,5-bisphosphate (R05802, EC 2.7.1.150). Catalysed by 1-phosphatidylinositol-3-phosphate 5-kinase: pikfyve (119418925).
  1-Phosphatidyl-1D-myo-inositol 3,5-bisphosphate => 1-Phosphatidyl-1D-myo-inositol 5-phosphate. 1-Phosphatidyl-1D-myo-inositol 3,5-bisphosphate + H2O <=> 1-Phosphatidyl-1D-myo-inositol 5-phosphate + Orthophosphate (R10928, EC 3.1.3.95). Catalysed by myotubularin: mtm1; myotubularin-related protein 1/2: mtmr2 (119420136); myotubularin-related protein 3/4: mtmr3 (119414129), mtmr4 (119420703); myotubularin-related protein 6/7/8: mtmr7b (119422295), mtmr6 (119426547); myotubularin-related protein 14: mtmr14 (119412090).
  1-Phosphatidyl-1D-myo-inositol 5-phosphate => 1-Phosphatidyl-D-myo-inositol 4,5-bisphosphate. ATP + 1-Phosphatidyl-1D-myo-inositol 5-phosphate <=> ADP + 1-Phosphatidyl-D-myo-inositol 4,5-bisphosphate (R05803, EC 2.7.1.149). Catalysed by 1-phosphatidylinositol-5-phosphate 4-kinase: 119412587, 119417430, 119422718, pip4k2aa (119426637).
  1-Phosphatidyl-D-myo-inositol 4,5-bisphosphate => Phosphatidylinositol-3,4,5-trisphosphate. ATP + 1-Phosphatidyl-D-myo-inositol 4,5-bisphosphate <=> ADP + Phosphatidylinositol-3,4,5-trisphosphate (R04545, EC 2.7.1.153). Catalysed by phosphatidylinositol-4,5-bisphosphate 3-kinase catalytic subunit alpha/beta/delta: 119407666, 119411526, 119414520, pik3cd (119417035), zgc:158659 (119425611); phosphoinositide-3-kinase regulatory subunit alpha/beta/delta: 119407692, 119413776, pik3r2, 119415016, pik3r1, 119430464.
  Phosphatidylinositol-3,4,5-trisphosphate => 1-Phosphatidyl-D-myo-inositol 4,5-bisphosphate. Phosphatidylinositol-3,4,5-trisphosphate + H2O <=> 1-Phosphatidyl-D-myo-inositol 4,5-bisphosphate + Orthophosphate (R04513, EC 3.1.3.67). Catalysed by phosphatidylinositol-3,4,5-trisphosphate 3-phosphatase and dual-specificity protein phosphatase PTEN: ptena.
  1-Phosphatidyl-D-myo-inositol 4,5-bisphosphate => 1-Phosphatidyl-1D-myo-inositol 5-phosphate. 1-Phosphatidyl-D-myo-inositol 4,5-bisphosphate + H2O <=> 1-Phosphatidyl-1D-myo-inositol 5-phosphate + Orthophosphate (R08981, EC 3.1.3.78). Catalysed by phosphatidylinositol-4,5-bisphosphate 4-phosphatase: 119409972, pip4p1a (119414799), pip4p2 (119426013).
  Phosphatidylinositol-3,4,5-trisphosphate => 1-Phosphatidyl-1D-myo-inositol 3,4-bisphosphate. Phosphatidylinositol-3,4,5-trisphosphate + H2O <=> 1-Phosphatidyl-1D-myo-inositol 3,4-bisphosphate + Orthophosphate (R09827, EC 3.1.3.36, 3.1.3.86). Catalysed by inositol polyphosphate 5-phosphatase INPP5B/F: ocrl, inpp5b; phosphatidylinositol-3,4,5-trisphosphate 5-phosphatase 1: inpp5d (119408163); phosphatidylinositol-3,4,5-trisphosphate 5-phosphatase 2: inppl1b (119408899), inppl1a (119411108); inositol polyphosphate 5-phosphatase INPP5E: inpp5e; synaptojanin: synj1.
  1-Phosphatidyl-1D-myo-inositol 3,4-bisphosphate => 1-Phosphatidyl-1D-myo-inositol 4-phosphate. 1-Phosphatidyl-1D-myo-inositol 3,4-bisphosphate + H2O <=> 1-Phosphatidyl-1D-myo-inositol 4-phosphate + Orthophosphate (R06875, EC 3.1.3.64). Catalysed by myotubularin: mtm1.
  1-Phosphatidyl-1D-myo-inositol 4-phosphate => 1,2-Diacyl-sn-glycerol + 1D-myo-Inositol 1,4-bisphosphate. 1-Phosphatidyl-1D-myo-inositol 4-phosphate + H2O <=> 1D-myo-Inositol 1,4-bisphosphate + 1,2-Diacyl-sn-glycerol (R10952, EC 3.1.4.11). Catalysed by phosphatidylinositol phospholipase C, gamma-1: plcg1, 119430403; phosphatidylinositol phospholipase C, delta: 119414959, plcd4b, plcd3a, 119423672, plcd1a, plcd4a; phosphatidylinositol phospholipase C, beta: plcb3, 119413479, 119418479, plcb2; phosphatidylinositol phospholipase C, gamma-2: plcg2; phosphatidylinositol phospholipase C, epsilon: plce1; phosphatidylinositol phospholipase C, zeta: 119415813.
  1-Phosphatidyl-1D-myo-inositol 4-phosphate => 1-Phosphatidyl-D-myo-inositol. 1-Phosphatidyl-1D-myo-inositol 4-phosphate + H2O <=> 1-Phosphatidyl-D-myo-inositol + Orthophosphate (R11680, EC 3.1.3.-). Catalysed by phosphatidylinositol 4-phosphatase: sacm1la (119425841); phosphatidylinositol 4-phosphatase: inpp5f (119422051).
  1-Phosphatidyl-D-myo-inositol => 1-Phosphatidyl-1D-myo-inositol 5-phosphate. ATP + 1-Phosphatidyl-D-myo-inositol <=> ADP + 1-Phosphatidyl-1D-myo-inositol 5-phosphate (R10951, EC 2.7.1.150). Catalysed by 1-phosphatidylinositol-3-phosphate 5-kinase: pikfyve.

[Other genes on the map]
  calm3a (119410622): calmodulin 3a (phosphorylase kinase, delta) [K02183]
  calm1b (119418447): calmodulin-1b [K02183]
  119426841: calmodulin-like protein 4 [K02183]
  119427283: calmodulin-1 [K02183]
  119421632: protein kinase C alpha type [K02677; EC 2.7.11.13]
  prkcaa (119422396): protein kinase C, alpha, a isoform X1 [K02677; EC 2.7.11.13]
  119412846: inositol 1,4,5-trisphosphate receptor type 1 [K04958]
  itpr2 (119416249): inositol 1,4,5-triphosphate receptor type 2 [K04959]
  itpr3 (119417370): inositol 1,4,5-triphosphate receptor type 3 [K04960]
  bpnt2 (119414459): inositol monophosphatase 3 isoform X1 [K15759; EC 3.1.3.7]
  119421112: protein kinase C beta type [K19662; EC 2.7.11.13]
  119422362: protein kinase C beta type isoform X1 [K19662; EC 2.7.11.13]
  prkcg (119409381): protein kinase C alpha type [K19663; EC 2.7.11.13]
